EMBL GEMs Nocardia inohanensis NBRC 100128, a genome-scale metabolic model of Nocardia inohanensis NBRC 100128: subsystems with one or two reactions
The model file names no subsystems; reactions are grouped by the subsystem or pathway that their identifiers have in BiGG, VMH, KEGG or MetaCyc, so a group may be only a fragment of its pathway.

1. Dehydrogluconokinase, EC 2.7.1.13
   ATP + 2 H+ + 2-Dehydro-D-gluconate → ADP + 6-Phospho-2-dehydro-D-gluconate  (cytosol)
   Genes: WP_084524161.1
2. Phosphogluconate 2 dehydrogenase, EC 1.1.1.43
   NADPH + 6-Phospho-2-dehydro-D-gluconate ⇌ 6-Phospho-D-gluconate + 2 H+ + NADP+  (cytosol)
   Genes: WP_067824568.1
Subsystem: Glycolysis

1. HPA permease
   H+ [periplasm] + 3 Hydroxyphenylacetic acid [periplasm] → H+ [cytosol] + 3 Hydroxyphenylacetic acid [cytosol]
   Genes: WP_084522545.1 or WP_084524185.1
2. HPA monooxygenase, EC 1.14.14.9
   H+ + NADH + O2 + 3 Hydroxyphenylacetic acid → H2O + NAD+ + 3-4-Dihydroxyphenylacetate  (cytosol)
Subsystem: Aromatic Acid Breakdown

1. 3-oxoadipyl-CoA thiolase, EC 2.3.1.174
   CoA + 3-Oxoadipyl-CoA → Acetyl-CoA + Succinyl-CoA  (cytosol)
   Genes: WP_067816850.1 or WP_067817629.1 or WP_067820129.1 or WP_084523830.1
Subsystem: Benzoate degradation

1. 4-Aminobutyraldehyde:NAD+ oxidoreductase, EC 1.2.1.3
   4-Aminobutanal + H2O + NADP+ → 4-Aminobutanoate + 2 H+ + NADPH  (cytosol)
   Genes: WP_067821306.1
Subsystem: Urea cycle and metabolism of amino groups

1. Phosphoacetylglucosamine mutase, EC 5.4.2.3
   N-Acetyl-D-glucosamine 6-phosphate ⇌ N-Acetyl-D-glucosamine 1-phosphate  (cytosol)
   Genes: WP_067818883.1
Subsystem: Aminosugars metabolism

1. Adenosine kinase
   Adenosine + GTP → AMP + GDP + H+  (cytosol)
   Genes: WP_067830456.1
2. Adenosine kinase
   Adenosine + DGTP → AMP + DGDP + H+  (cytosol)
   Genes: WP_067830456.1
Subsystem: Purine synthesis

1. Acetamide transport, extracellular
   Acetamide [extracellular space] ⇌ Acetamide [cytosol]
Subsystem: Transport of unknown mechanism

1. 4 amino 5 hydroxymethyl 2 methylpyrimidine synthetase
   5-amino-1-(5-phospho-D-ribosyl)imidazole + 2 H+ → 4-Amino-5-hydroxymethyl-2-methylpyrimidine + Glycolaldehyde + Phosphate  (cytosol)
   Genes: WP_067830608.1
Subsystem: Thiamine metabolism

1. Phosphoribosylaminoimidazole carboxylase, EC 4.1.1.21
   5-amino-1-(5-phospho-D-ribosyl)imidazole + CO2 ⇌ 5-amino-1-(5-phospho-D-ribosyl)imidazole-4-carboxylate + H+  (cytosol)
   Genes: (WP_067817413.1 and WP_084523046.1) or (WP_067818472.1 and WP_084523046.1)
Subsystem: IMP Biosynthesis

1. Alcohol dehydrogenase  glycerol  NADP, EC 1.1.1.72
   D-Glyceraldehyde + H+ + NADPH → Glycerol + NADP+  (cytosol)
   Genes: WP_067821514.1
2. D-Glyceraldehyde dehydrogenase, EC 1.2.1.3
   D-Glyceraldehyde + H2O + NAD+ → (R)-Glycerate + 2 H+ + NADH  (cytosol)
   Genes: WP_067814849.1 or WP_067821306.1 or WP_067825269.1
Subsystem: Glycerolipid metabolism

1. S-adenosylmethione:2-demthylmenaquinone methyltransferase (menaquinone 8)
   2-Demethylmenaquinone 8 + S-Adenosyl-L-methionine + H+ → S-Adenosyl-L-homocysteine + Menaquinol 8  (cytosol)
   Genes: WP_067815952.1
Subsystem: Ubiquinone Biosynthesis

1. Betaine-aldehyde dehydrogenase, EC 1.2.1.8
   Betaine aldehyde + H2O + NADP+ → Glycine betaine + 2 H+ + NADPH  (cytosol)
   Genes: WP_067814613.1 or WP_067817505.1 or WP_067825269.1
2. CHOLINE-SULFATASE-RXN, EC 3.1.6.6
   H2O + Choline sulfate → Choline + H+ + Sulfate  (cytosol)
   Genes: WP_067828759.1
Subsystem: Alternate Carbon and Nitrogen source, Amines and Polyamines Metabolism

1. R R  butanediol dehydrogenase, EC 1.1.1.4
   NAD+ + R R 2 3 Butanediol ⇌ H+ + NADH + R Acetoin  (cytosol)
   Genes: WP_067826194.1
2. HCO3 equilibration reaction, EC 4.2.1.1
   CO2 + H2O ⇌ H+ + Bicarbonate  (cytosol)
   Genes: WP_067815175.1 or WP_067820284.1 (can also be spontaneous)
Subsystem: Butanoate metabolism

1. Choline sulfate ABC transporter
   ATP [cytosol] + H2O [cytosol] + Choline sulfate [periplasm] → ADP [cytosol] + H+ [cytosol] + Phosphate [cytosol] + Choline sulfate [cytosol]
   Genes: WP_067825012.1 and WP_067825015.1 and WP_067825370.1
Subsystem: Transport, ABC system

1. DCTP deaminase, EC 3.5.4.13
   CTP + H+ + H2O → Ammonium + UTP  (cytosol)
   Genes: WP_067830914.1
2. Pyrimidine-nucleoside phosphorylase (cytosine), EC 2.4.2.2
   Cytosine + Alpha-D-Ribose 1-phosphate → Cytidine + Phosphate  (cytosol)
Subsystem: Pyrimidine metabolism

1. Deoxyguanosine kinase, EC 2.7.1.113, 2.7.1.145, 2.7.1.74
   ATP + Deoxyguanosine → ADP + DGMP + H+  (cytosol)
2. Nucleoside diphosphate kinase  ATPIDP, EC 2.7.4.6
   ATP + IDP → ADP + ITP  (cytosol)
   Genes: WP_067828954.1
Subsystem: Purine metabolism

1. Dihydroneopterin aldolase
   Dihydroneopterin → Glycolaldehyde + 2 Amino 4 hydroxy 6 hydroxymethyl 7 8 dihydropteridine  (cytosol)
Subsystem: Folate biosynthesis

1. DHORD3, EC 1.3.3.1
   (S)-Dihydroorotate + Menaquinone 6 ⇌ Orotate + Menaquinol 6  (cytosol)
   Genes: WP_067822502.1
Subsystem: UTP/CTP de novo Synthesis

1. GTP cyclohydrolase II
   GTP + 3 H2O → Formate + 2 H+ + Diphosphate + 2 5 Diamino 6 hydroxy 4 5 phosphoribosylamino pyrimidine  (cytosol)
   Genes: WP_067814117.1 or WP_067816051.1 or WP_067829739.1 or WP_084523352.1
2. Diaminohydroxyphosphoribosylaminopyrimidine deaminase
   H+ + H2O + 2 5 Diamino 6 hydroxy 4 5 phosphoribosylamino pyrimidine → 5-Amino-6-(5'-phosphoribosylamino)uracil + Ammonium  (cytosol)
Subsystem: Riboflavin metabolism

1. 6,7-dihydropteridine reductase, EC 1.5.1.34
   H+ + NADH + 6,7-Dihydrobiopterin → NAD+ + Tetrahydrobiopterin  (cytosol)
   Genes: WP_084523519.1
Subsystem: Tetrahydrobiopterin

1. Formate dehydrogenase, EC 1.2.1.2
   Formate + NAD+ → CO2 + NADH  (cytosol)
   Genes: WP_067828913.1 and WP_067829294.1
Subsystem: Methane metabolism

1. Formate Dehydrogenase(Ferredoxin dependent)
   CO2 + H+ + Ferredoxin (reduced form 4:2) → Formate + Ferredoxin (oxidized form 4:2)  (cytosol)
   Genes: WP_067825773.1 or WP_067830530.1
Subsystem: Wood Ljungadhl Pathway

1. Ferredoxin---NADP+ reductase, EC 1.18.1.2
   H+ + NADP+ + 2 Reduced ferredoxin ⇌ NADPH + 2 Oxidized ferredoxin  (cytosol)
2. Mehler reaction, EC 1.6.3.2
   H+ + NADPH + 0.5 O2 → H2O + NADP+  (cytosol)
   Genes: WP_067827642.1
Subsystem: Photosynthesis

1. FRDO, EC 1.18.1.2
   NADP+ + Reduced ferredoxin ⇌ H+ + NADPH + Oxidized ferredoxin  (cytosol)
   Genes: WP_067813997.1 and WP_067814000.1
Subsystem: Respiratory chain

1. Glycine cleavage complex, EC 2.1.2.10
   5,6,7,8-Tetrahydrofolate + S Aminomethyldihydrolipoylprotein → 5,10-Methylenetetrahydrofolate + Ammonium + Dihydrolipolprotein  (cytosol)
   Genes: WP_067830459.1
Subsystem: One carbon pool by folate

1. Glucan hydrolysis by beta-1,4- and beta-1,3 glucosidase
   3 H2O + Beta-1,3/1,4-glucan (Barley, n=4, Glc beta1->3,4 Glc) → 4 D-Glucose  (cytosol)
   Genes: WP_067814698.1
2. Glucan hydrolysis by beta-1,4- and beta-1,3 glucosidase
   5 H2O + Beta-1,3/1,4-glucan (Barley, n=6, Glc beta1->3,4 Glc) → 6 D-Glucose  (cytosol)
   Genes: WP_067814698.1
Subsystem: Glucan Metabolism

1. Glutathione peridoxase, EC 1.11.1.9
   2 Reduced glutathione + Hydrogen peroxide → Oxidized glutathione + 2 H2O  (cytosol)
   Genes: WP_084523683.1
Subsystem: Glutathione metabolism

1. Hydroxymethylglutaryl-CoA lyase, EC 4.1.3.4
   Hydroxymethylglutaryl CoA → Acetoacetate + Acetyl-CoA  (cytosol)
   Genes: WP_067814633.1
Subsystem: Terpenoid backbone biosynthesis

1. HSDx, EC 1.1.1.3
   L-Homoserine + NAD+ ⇌ L-Aspartate 4-semialdehyde + H+ + NADH  (cytosol)
   Genes: WP_067818338.1
2. L-allo-Threonine Aldolase, EC 4.1.2.5
   L-Allo-threonine → Acetaldehyde + Glycine  (cytosol)
Subsystem: Glycine, serine, alanine, and threonine metabolism

1. Isocitrate dehydrogenase (NAD), EC 1.1.1.41
   Isocitrate + NAD+ ⇌ 2-Oxoglutarate + CO2 + NADH  (cytosol)
   Genes: WP_067829501.1
Subsystem: Citrate cycle (TCA cycle)

1. B-ketoacyl synthetase (palmitate, n-C16:0), EC 2.3.1.85
   Acetyl-CoA + 20 H+ + 7 Malonyl-CoA + 14 NADPH → 7 CO2 + 8 CoA + 6 H2O + Hexadecanoate (n-C16:0) + 14 NADP+  (cytosol)
   Genes: WP_067826853.1 and WP_084524101.1
Subsystem: Fatty acid elongation

1. Potassium transport out via proton antiport
   Potassium [cytosol] + H+ [extracellular space] → H+ [cytosol] + Potassium [extracellular space]
   Genes: WP_067813407.1
2. Nitrite transport, extracellular
   Nitrite [cytosol] → Nitrite [extracellular space]
   Genes: WP_067817554.1 or WP_084523001.1
Subsystem: Channel-type facilitator

1. Laminaribiase
   H2O + Laminaribiose → 2 D-Glucose  (cytosol)
   Genes: WP_067814698.1
Subsystem: Laminarine Metabolism

1. Myo Inositol 1 phosphate synthase, EC 5.5.1.4
   D-Glucose 6-phosphate → 1D-myo-Inositol 1-phosphate  (cytosol)
   Genes: WP_067826340.1
Subsystem: Inositol phosphate metabolism

1. Methylmalonate-semialdehyde dehydrogenase (propanol), EC 1.2.1.87
   CoA + NAD+ + Propanal ⇌ H+ + NADH + Propanoyl-CoA  (cytosol)
   Genes: WP_067818379.1
Subsystem: 1 2 Propanediol Catabolism

1. Methylmalonate-semialdehyde dehydrogenase (malonic semialdehyde), EC 1.2.1.27
   CoA + Malonate semialdehyde + NAD+ → Acetyl-CoA + CO2 + NADH  (cytosol)
   Genes: WP_067818379.1 or WP_067827488.1
Subsystem: Inositol Metabolism

1. MOTS
   Maltoheptaose → Maltooligosyltrehalose  (cytosol)
   Genes: WP_067829800.1
2. MOTH
   H2O + Maltooligosyltrehalose → Maltopentaose + Trehalose  (cytosol)
Subsystem: Sugar Metabolism

1. Nicotinate-mononucleotide adenylyltransferase, EC 6.3.5.1
   ATP + Deamino-NAD+ + L-Glutamine + H2O → AMP + L-Glutamate + H+ + NAD+ + Diphosphate  (cytosol)
   Genes: WP_067814109.1
2. Nicotinamide ribonucleotide phosphohydrolase, EC 3.1.3.5
   H2O + NMN → Phosphate + N Ribosylnicotinamide C11H15N2O5  (cytosol)
Subsystem: NAD Metabolism

1. NAPRTase, EC 2.4.2.11
   H+ + Nicotinate + 5-Phospho-alpha-D-ribose 1-diphosphate → Nicotinate D-ribonucleotide + Diphosphate  (cytosol)
   Genes: WP_067829067.1
Subsystem: Nicotinate and nicotinamide metabolism

1. Ammomnium proton dissociation
   H+ + Ammonia ⇌ Ammonium  (cytosol)
   Genes: none (spontaneous)
Subsystem: Other

1. Nucleoside-triphosphatase (ATP), EC 3.6.4.9
   ATP + H2O → ADP + H+ + Phosphate  (cytosol)
   Genes: WP_067825736.1 or WP_067831020.1 or WP_084522896.1 or WP_084524236.1
2. ATP maintenance requirement, EC 3.6.1.15, 3.6.1.3, 3.6.1.5
   ATP + H2O → ADP + H+ + Phosphate  (cytosol)
   Genes: none (spontaneous)
Subsystem: Biomass and maintenance functions

1. NTRARz
   Nitrate + Reduced thioredoxin → H2O + Nitrite + Oxidized thioredoxin  (cytosol)
   Genes: WP_067813219.1
Subsystem: Nitrite metabolism

1. Oxalate decarboxylase, EC 4.1.1.2
   H+ + Oxalate → CO2 + Formate  (cytosol)
Subsystem: Photorespiration/Glyoxylate Degredation

1. Pyruvate dehydrogenase (lipoamide), EC 1.2.4.1
   H+ + Pyruvate + Lipoamide → CO2 + S-Acetyldihydrolipoamide  (cytosol)
   Genes: WP_067815556.1 or WP_084522566.1 or (WP_067818421.1 and WP_067818425.1)
2. Pyruvate dehydrogenase (dihydrolipoamide) reversible, EC 2.3.1.12
   CoA + S-Acetyldihydrolipoamide ⇌ Acetyl-CoA + Dihydrolipoamide  (cytosol)
   Genes: WP_067818632.1
Subsystem: Gluconeogenesis

1. L-Phenylalanine,tetrahydrobiopterin:oxygen oxidoreductase (4-hydroxylating) Phenylalanine, tyrosine and tryptophan biosynthesis EC:1.14.16.1
   O2 + L-Phenylalanine + Tetrahydrobiopterin → H2O + L-Tyrosine + 6,7-Dihydrobiopterin  (cytosol)
   Genes: WP_067824572.1
Subsystem: Homogentisate Pathway

1. Polyphosphate kinase
   ATP + Diphosphate → ADP + Inorganic triphosphate  (cytosol)
   Genes: WP_067815709.1 or WP_067827098.1
2. Polyphosphate kinase
   ATP + Phosphate → ADP + Diphosphate  (cytosol)
   Genes: WP_067815709.1
Subsystem: Respiration

1. 4'-Phosphopantothenate:L-cysteine ligase, EC 6.3.2.5
   D-4'-Phosphopantothenate + ATP + L-Cysteine → N-((R)-4-Phosphopantothenoyl)-L-cysteine + AMP + H+ + Diphosphate  (cytosol)
   Genes: WP_067814087.1
Subsystem: CoA Biosynthesis

1. Phosphoribulokinase, EC 2.7.1.19
   ATP + D-Ribulose 5-phosphate → ADP + H+ + D-Ribulose 1,5-bisphosphate  (cytosol)
Subsystem: Calvin cycle/Pentose phosphate pathway

1. Pyridoxine oxidase, EC 1.4.3.5
   O2 + Pyridoxine → Hydrogen peroxide + Pyridoxal  (cytosol)
   Genes: WP_084523245.1
Subsystem: Vitamin B6 metabolism

1. Pyridoxal oxidase, EC 1.4.3.5
   2 Hydrogen peroxide + Pyridoxamine → 2 H2O + Ammonium + 0.5 O2 + Pyridoxal  (cytosol)
   Genes: WP_084523245.1
Subsystem: Pyridoxine Metabolism

1. Ribulose-bisphosphate carboxylase, EC 4.1.1.39
   O2 + D-Ribulose 1,5-bisphosphate → 2-Phosphoglycolate + 3-Phospho-D-glycerate + 2 H+  (cytosol)
   Genes: WP_067821191.1 and WP_067821194.1
Subsystem: Carbon fixation

1. Sulfate adenylyltransferase, EC 2.7.7.4
   ATP + H+ + Sulfate → Adenosine 5'-phosphosulfate + Diphosphate  (cytosol)
   Genes: WP_067830210.1 and WP_067830213.1
Subsystem: Nucleotides

1. D sorbitol transport in via proton symport
   H+ [extracellular space] + D-Sorbitol [extracellular space] → H+ [cytosol] + D-Sorbitol [cytosol]
Subsystem: Secondary transporters

1. SHCHCS
   Isochorismate + Succinic semialdehyde → 2-Succinyl-6-hydroxy-2,4-cyclohexadiene-1-carboxylate + Pyruvate  (cytosol)
   Genes: WP_067815933.1
2. SHCHF2
   Fe2+ + Sirohydrochlorin 2 → 2 H+ + Siroheme  (cytosol)
   Genes: WP_067827449.1
Subsystem: Cofactor Metabolism

1. Succinyl-coA reductase (NADPH), EC 1.2.1.76
   H+ + NADPH + Succinyl-CoA ⇌ CoA + NADP+ + Succinic semialdehyde  (cytosol)
   Genes: WP_067816395.1
Subsystem: Oxidoreduction of electron transfer metabolites

1. Hydrogen peroxide reductase (thioredoxin), EC 1.11.1.16
   Hydrogen peroxide + Reduced thioredoxin → 2 H2O + Oxidized thioredoxin  (cytosol)
   Genes: WP_084523683.1 or (WP_067826958.1 and WP_067828416.1) or (WP_067828416.1 and WP_067829498.1)
Subsystem: Cofactor and Prosthetic Group Metabolism

1. Tryptophan transaminase, EC 2.6.1.27
   2-Oxoglutarate + L-Tryptophan ⇌ L-Glutamate + Indolepyruvate  (cytosol)
   Genes: WP_067816278.1 or WP_067817613.1
Subsystem: Tryptophan metabolism

1. Urease, EC 3.5.1.5
   2 H+ + H2O + Urea → CO2 + 2 Ammonium  (cytosol)
   Genes: WP_067821990.1 and WP_067821992.1 and WP_067822677.1
Subsystem: UREA CYCLE

1. Uricase, EC 1.7.3.3
   2 H2O + O2 + Urate → Allantoin + CO2 + Hydrogen peroxide  (cytosol)
   Genes: WP_067815647.1 or (WP_067814902.1 and WP_067815404.1 and WP_067815647.1 and WP_067824939.1)
Subsystem: Nucleotides and nucleic acids

1. Toluene monooxygenase  pWW0, EC 1.14.13, 1.14.13.
   H+ + NADH + O2 + Toluene → H2O + NAD+ + Benzyl alcohol  (cytosol)
   Genes: WP_084522888.1 and WP_084524264.1
Subsystem: Aromatic Compounds Degradation, Toluene Pathway

1. Exo-xylosidase
   2 H2O + Xylotriose ⇌ 3 D-Xylose  (cytosol)
   Genes: WP_067814698.1
2. Exo-xylosidase
   H2O + Xylobiose ⇌ 2 D-Xylose  (cytosol)
   Genes: WP_067814698.1
Subsystem: Xylan Metabolism